Organism: Mus musculus
Source: Rat Genome Database disease ontology annotations
Evidence codes: ISO sequence orthology

Genes annotated directly (1):
- Nars2 (asparaginyl-tRNA synthetase 2 (mitochondrial)(putative)): ISO from OMIM; ISO from ClinVar PMID:25741868

Disease: combined oxidative phosphorylation deficiency 24
A combined oxidative phosphorylation deficiency typically characterized by delayed neurodevelopment, refractory seizures, hypotonia, and hearing impairment that has material basis in homozygous or compound heterozygous mutation in the NARS2 gene on chromosome 11q14.1.
Identifier: DOID:0111485
Synonyms: COMBINED OXIDATIVE PHOSPHORYLATION DEFECT TYPE 24; COXPD24
Parent terms: is a autosomal recessive disease; is a combined oxidative phosphorylation deficiency
